Organism: Mycolicibacterium brisbanense. Proteins placed by automatic annotation (unreviewed entries).

Sub-pathway: dUMP from dCTP
Step 1 of 1: dCTP deaminase (dUMP-forming) (EC 3.5.4.30). Genes: dcd (RMCB_3482, A0A100W0H2)
  dCTP + 2 H2O = dUMP + NH4(+) + diphosphate [RHEA:19205]

Sub-pathway: dUMP from dCTP (dUTP route)
Step 2 of 2: dUTP diphosphatase (EC 3.6.1.23). Genes: dut (RMCB_5119, A0A124E0N3)
  dUTP + H2O = dUMP + diphosphate + H(+) [RHEA:10248]

Pathway: dUMP biosynthesis (pyrimidine metabolism) in Mycolicibacterium brisbanense.
